Organism: Marchantia polymorpha
Source: MapMan bin assignment (MapMan store resource 538)

Genes assigned to this bin (1):
- mapoly0124s0030

MapMan bin: Protein modification > glycosylation > N-linked glycosylation > dolichol-phosphate biosynthesis > dolichol kinase (DOK)
Identifier: 18.1.1.1.4
Parent bin: Protein modification > glycosylation > N-linked glycosylation > dolichol-phosphate biosynthesis
